Sirpal1
Organism: Rattus norvegicus

Receptors in cell-cell communication lists:
1. Cd47 (Leukocyte surface antigen CD47): listed by ConnectomeDB2025; inferred from the human pair; PMID 15383453